methylerythritol phosphate pathway II

Organism: Zea mays HP301
Source: MaizeGDB_E2P2_HP301 E2P2 pathway table (computationally predicted pathway/genome database)

Identifier: PWY-7560
Synonyms: nonmevalonate isopentenyl diphosphate biosynthesis; methylerythritol phosphate degradation; MEP degradation; deoxyxylulose phosphate pathway; DOXP pathway; Rohmer pathway; isopentenyl diphosphate biosynthesis -- mevalonate-independent; nonmevalonate isoprenoid pathway; MEP pathway
Pathway class: Methylerythritol Phosphate Pathways
Linked pathways: pyruvate -> Glycolysis; D-glyceraldehyde 3-phosphate -> Glycolysis; 3-methylbut-3-en-1-yl diphosphate -> geranyl diphosphate biosynthesis -> Polyprenyl Biosynthesis
Evidence in the reference record: computational

Summary (from the reference record of this pathway):
General Background The biosynthesis of isopentenyl diphosphate (IPP) can occur via two distinct routes: the mevalonate pathway I (MVA pathway) and the methylerythritol phosphate pathway I (MEP pathway, this pathway) [PMID 11078528]. In the former, IPP is synthesized from the condensation of three acetyl-CoA molecules; in the MEP pathway IPP is synthesized via the condensation of pyruvate and D-glyceraldehyde 3-phosphate. For many years, the MVA pathway was considered to be the sole source of IPP in all living organisms. However, several inconsistencies led to the discovery of the MEP pathway in bacteria and plants. In plants the MVA pathway is located in the cytosol whilst the MEP pathway is found in plastids. The MEP pathway is present in most eubacteria, unicellular green algae, the chloroplasts of phototrophic organisms and some unicellular eukaryotes related to photosynthetic phyla, such as the Plasmodium parasites [PMID 15473867]. About This Pathway Isopentenyl diphosphate (IPP) and its isomer dimethylallyl diphosphate (DMAPP) are the fundamental units in isoprenoid biosynthesis. Both are produced from D-glyceraldehyde 3-phosphate and pyruvate via this pathway. D-glyceraldehyde-3-phosphate and pyruvate are initially combined to yield 1-deoxy-D-xylulose 5-phosphate (DOXP). DOXP is then rearranged and reduced to generate the pathway's namesake compound, 2-C-methyl-D-erythritol 4-phosphate (MEP). Interestingly, two rather different enzymes, that share no sequence homology, are able to catalyze this reaction - the DXR enzymes, and the DRL (DXR-like) enzymes [PMID 20660776]. In the third reaction MEP is converted into 4-(cytidine 5'-diphospho)-2-C-methyl-D-erythritol, which is subsequently phosphorylated at the 2 position hydroxy group, yielding 2-phospho-4-(cytidine 5'-diphospho)-2-C-methyl-D-erythritol. This product is then converted into 2-C-methyl-D-erythritol-2,4-cyclodiphosphate. Subsequently, it is reduced to generate 1-hydroxy-2-methyl-2-(E)-butenyl 4-diphosphate [PMID 12198182]. This diphosphate compound is converted by a single enzyme into a 5-6:1 ratio of IPP and DMAPP in the final step. In Escherichia coli this ratio is subsequently adjusted to 3:7 by isopentenyl diphosphate isomerase. IPP and DMAPP serve as the basic building blocks of polyisoprenoid biosynthesis. The difference between this pathway variant and the bacterial variant described in methylerythritol phosphate pathway I is the conversion of 1-hydroxy-2-methyl-2-(E)-butenyl 4-diphosphate to 2-C-methyl-D-erythritol-2,4-cyclodiphosphate. In this variant, that enzyme utilizes ferredoxin as the electron donor (EC 1.17.7.1, (E)-4-hydroxy-3-methylbut-2-enyl-diphosphate synthase (ferredoxin)), while in the other variant the enzyme utilizes flavodoxin (EC-1.17.7.b). This pathway, which is not present in humans, is involved in production of phosphate-containing antigens recognized by γ-δ T lymphocytes [PMID 11675382].

Reaction steps:
1. H+ + pyruvate + D-glyceraldehyde 3-phosphate => 1-deoxy-D-xylulose 5-phosphate + CO2 (EC 2.2.1.7; DXS-RXN)
   enzyme: 1-deoxy-D-xylulose-5-phosphate synthase, encoded by Zm00027ab293090, Zm00027ab307190, Zm00027ab382000
2. 1-deoxy-D-xylulose 5-phosphate + NADPH + H+ => 2-C-methyl-D-erythritol 4-phosphate + NADP+ (EC 1.1.1.267; DXPREDISOM-RXN)
   enzyme: 1-deoxy-D-xylulose-5-phosphate reductoisomerase, encoded by Zm00027ab127890, Zm00027ab170130, Zm00027ab307190, Zm00027ab339310, Zm00027ab339320
3. H+ + 2-C-methyl-D-erythritol 4-phosphate + CTP => 4-(cytidine 5'-diphospho)-2-C-methyl-D-erythritol + diphosphate (EC 2.7.7.60; 2.7.7.60-RXN)
   enzyme: 2-C-methyl-D-erythritol 4-phosphate cytidylyltransferase, encoded by Zm00027ab147070, Zm00027ab370950
4. 4-(cytidine 5'-diphospho)-2-C-methyl-D-erythritol + ATP => H+ + 2-phospho-4-(cytidine 5'-diphospho)-2-C-methyl-D-erythritol + ADP (EC 2.7.1.148; 2.7.1.148-RXN)
   enzyme: 4-(cytidine 5'-diphospho)-2-C-methyl-D-erythritol kinase, encoded by Zm00027ab152500
5. 2-phospho-4-(cytidine 5'-diphospho)-2-C-methyl-D-erythritol => 2-C-methyl-D-erythritol-2,4-cyclodiphosphate + CMP (EC 4.6.1.12; RXN0-302)
   enzyme: 2-C-methyl-D-erythritol 2,4-cyclodiphosphate synthase, encoded by Zm00027ab007140, Zm00027ab190040, Zm00027ab255320
6. 2-C-methyl-D-erythritol-2,4-cyclodiphosphate + 2 reduced ferredoxin [iron-sulfur] cluster + H+ => (E)-4-hydroxy-3-methylbut-2-en-1-yl diphosphate + 2 oxidized ferredoxin [iron-sulfur] cluster + H2O (EC 1.17.7.1; RXN0-882)
   enzyme: (E)-4-hydroxy-3-methylbut-2-enyl-diphosphate synthase (ferredoxin), encoded by Zm00027ab251230
7. (E)-4-hydroxy-3-methylbut-2-en-1-yl diphosphate + 2 reduced ferredoxin [iron-sulfur] cluster + 2 H+ => 3-methylbut-3-en-1-yl diphosphate + 2 oxidized ferredoxin [iron-sulfur] cluster + H2O (EC 1.17.7.4; ISPH2-RXN)
   no enzyme is linked to this step in the database
8. 3-methylbut-3-en-1-yl diphosphate <=> prenyl diphosphate (EC 5.3.3.2; IPPISOM-RXN)
   enzyme: isopentenyl-diphosphate Delta-isomerase, encoded by Zm00027ab195520, Zm00027ab293320, Zm00027ab328440, Zm00027ab354160
9. (E)-4-hydroxy-3-methylbut-2-en-1-yl diphosphate + 2 reduced ferredoxin [iron-sulfur] cluster + 2 H+ => prenyl diphosphate + 2 oxidized ferredoxin [iron-sulfur] cluster + H2O (EC 1.17.7.4; RXN0-884)
   enzyme: 4-hydroxy-3-methylbut-2-enyl diphosphate reductase, encoded by Zm00027ab056610
   follows step 6

Genes (19): Zm00027ab293090, Zm00027ab307190, Zm00027ab382000, Zm00027ab127890, Zm00027ab170130, Zm00027ab339310, Zm00027ab339320, Zm00027ab147070, Zm00027ab370950, Zm00027ab152500, Zm00027ab007140, Zm00027ab190040, Zm00027ab255320, Zm00027ab251230, Zm00027ab195520, Zm00027ab293320, Zm00027ab328440, Zm00027ab354160, Zm00027ab056610
